# protein > synthesis > ribosome biogenesis > pre-rRNA processing and modifications > snoRNPs;DNA

Organism: Chlamydomonas reinhardtii
Source: MapMan bin assignment (MapMan 3, JGI v5.5)

protein > synthesis > ribosome biogenesis > pre-rRNA processing and modifications > snoRNPs;DNA > synthesis/chromatin structure (1):
CHLRE_03g172950v5

Parent bin: protein > synthesis > ribosome biogenesis > pre-rRNA processing and modifications
Child terms with annotated genes: protein > synthesis > ribosome biogenesis > pre-rRNA processing and modifications > snoRNPs;DNA > synthesis/chromatin structure (1)
